MapMan bin: Phytohormone action > salicylic acid > perception and signal transduction
Species: Magnolia biondii
Database: MapMan bin assignment (PLAZA 5.0)
Identifier: 11.8.2
Parent bin: Phytohormone action > salicylic acid
Child terms with annotated genes: Phytohormone action > salicylic acid > perception and signal transduction > receptor protein (NPR3/4) (1); Phytohormone action > salicylic acid > perception and signal transduction > receptor protein (NPR1) (1)

Phytohormone action > salicylic acid > perception and signal transduction > receptor protein (NPR3/4) (1):
- MBI18_g29064_MAGBIO

Phytohormone action > salicylic acid > perception and signal transduction > receptor protein (NPR1) (1):
- MBI01_g20342_MAGBIO
